Organism: Actibacterium atlanticum. Proteins placed by automatic annotation (unreviewed entries).

Sub-pathway: AMP from IMP
Step 1 of 2: adenylosuccinate synthase (EC 6.3.4.4). Genes: purA (ATO10_11162, A0A058ZJV2)
  IMP + L-aspartate + GTP = N(6)-(1,2-dicarboxyethyl)-AMP + GDP + phosphate + 2 H(+) [RHEA:15753]
Step 2 of 2: adenylosuccinate lyase (EC 4.3.2.2). Genes: ATO10_01865 (A0A058ZQL8)
  (2S)-2-[5-amino-1-(5-phospho-beta-D-ribosyl)imidazole-4-carboxamido]succinate = 5-amino-1-(5-phospho-beta-D-ribosyl)imidazole-4-carboxamide + fumarate [RHEA:23920]
  N(6)-(1,2-dicarboxyethyl)-AMP = fumarate + AMP [RHEA:16853]

Pathway: AMP biosynthesis via de novo pathway (purine metabolism) in Actibacterium atlanticum.
